Pathway: Lysosome - Paramisgurnus dabryanus (large-scale loach)
KEGG pathway pdab04142
Organism: Paramisgurnus dabryanus (large-scale loach) (Eukaryotes > Animals > Fishes > Cypriniformes)
Derived from the reference map by orthology, which does not show that the pathway is active here.
Class: Cellular Processes > Transport and catabolism

## Genes
pikfyve (135733334): 1-phosphatidylinositol-3-phosphate 5-kinase [K00921; EC 2.7.1.150]
lipf (135720444): lysosomal acid lipase/cholesteryl ester hydrolase [K01052; EC 3.1.1.13]
ppt2a.2 (135770856): palmitoyl-protein thioesterase [K01074; EC 3.1.2.22]
ppt2b (135779947): palmitoyl-protein thioesterase [K01074; EC 3.1.2.22]
ppt1 (135780151): palmitoyl-protein thioesterase [K01074; EC 3.1.2.22]
nagpa (135789015): N-acetylglucosamine-1-phosphodiester alpha-N-acetylglucosaminidase [K01125; EC 3.1.4.45]
galns (135743850): N-acetylgalactosamine-6-sulfatase [K01132; EC 3.1.6.4]
arsa (135773785): arylsulfatase A [K01134; EC 3.1.6.8]
135721389: arylsulfatase B [K01135; EC 3.1.6.12]
ids (135748331): iduronate 2-sulfatase [K01136; EC 3.1.6.13]
gnsb (135744951): N-acetylglucosamine-6-sulfatase [K01137; EC 3.1.6.14]
gnsa (135747069): N-acetylglucosamine-6-sulfatase [K01137; EC 3.1.6.14]
dnase2b (135719282): deoxyribonuclease II [K01158; EC 3.1.22.1]
dnase2 (135789143): deoxyribonuclease II [K01158; EC 3.1.22.1]
gla (135758345): alpha-galactosidase [K01189; EC 3.2.1.22]
manba (135787199): beta-mannosidase [K01192; EC 3.2.1.25]
gusb (135732786): beta-glucuronidase [K01195; EC 3.2.1.31]
hyal2b (135725037): hyaluronoglucosaminidase [K01197; EC 3.2.1.35]
hyal3 (135729439): hyaluronoglucosaminidase [K01197; EC 3.2.1.35]
135730038: hyaluronoglucosaminidase [K01197; EC 3.2.1.35]
hyal2a (135769967): hyaluronoglucosaminidase [K01197; EC 3.2.1.35]
hyal1 (135769968): hyaluronoglucosaminidase [K01197; EC 3.2.1.35]
hyal4 (135781514): hyaluronoglucosaminidase [K01197; EC 3.2.1.35]
135781516: hyaluronoglucosaminidase [K01197; EC 3.2.1.35]
135781517: hyaluronoglucosaminidase [K01197; EC 3.2.1.35]
hyal6 (135781846): hyaluronoglucosaminidase [K01197; EC 3.2.1.35]
135781847: hyaluronoglucosaminidase [K01197; EC 3.2.1.35]
gba1 (135743503): glucosylceramidase [K01201; EC 3.2.1.45]
galcb (135727127): galactosylceramidase [K01202; EC 3.2.1.46]
galca (135750027): galactosylceramidase [K01202; EC 3.2.1.46]
naga (135745894): alpha-N-acetylgalactosaminidase [K01204; EC 3.2.1.49]
naglu (135740369): (RefSeq) alpha-N-acetylglucosaminidase [K01205; EC 3.2.1.50]
135735066: tissue alpha-L-fucosidase-like [K01206; EC 3.2.1.51]
fuca2 (135735990): (RefSeq) plasma alpha-L-fucosidase [K01206; EC 3.2.1.51]
idua (135732717): L-iduronidase [K01217; EC 3.2.1.76]
ctsc (135770713): (RefSeq) dipeptidyl peptidase 1 [K01275; EC 3.4.14.1]
tpp1 (135778000): (RefSeq) tripeptidyl-peptidase 1 [K01279; EC 3.4.14.9]
ctsbb (135737932): (RefSeq) cathepsin Bb [K01363; EC 3.4.22.1]
ctsba (135778041): (RefSeq) cathepsin B [K01363; EC 3.4.22.1]
cts12 (135727599): cathepsin L [K01365; EC 3.4.22.15]
ctsll (135732410): cathepsin L [K01365; EC 3.4.22.15]
ctsla (135748922): cathepsin L [K01365; EC 3.4.22.15]
ctsl.1 (135777951): cathepsin L [K01365; EC 3.4.22.15]
ctsh (135773505): cathepsin H [K01366; EC 3.4.22.16]
ctss1 (135773858): cathepsin S [K01368; EC 3.4.22.27]
ctss2.1 (135788813): cathepsin S [K01368; EC 3.4.22.27]
135743077: legumain [K01369; EC 3.4.22.34]
lgmn (135786794): legumain [K01369; EC 3.4.22.34]
135727555: cathepsin K-like [K01371; EC 3.4.22.38]
ctsk (135788812): cathepsin K [K01371; EC 3.4.22.38]
ctsf (135745545): cathepsin F [K01373; EC 3.4.22.41]
napsa (135768599): (RefSeq) napsin-A [K01379; EC 3.4.23.5]
ctsd (135773664): (RefSeq) cathepsin D [K01379; EC 3.4.23.5]
135752484: cathepsin E-like [K01382; EC 3.4.23.34]
nots (135779364): cathepsin E [K01382; EC 3.4.23.34]
aga (135757973): N4-(beta-N-acetylglucosaminyl)-L-asparaginase [K01444; EC 3.5.1.26]
135787072: N4-(beta-N-acetylglucosaminyl)-L-asparaginase [K01444; EC 3.5.1.26]
sgsh (135725359): N-sulfoglucosamine sulfohydrolase [K01565; EC 3.10.1.1]
atp6v1h (135766945): V-type H+-transporting ATPase subunit H [K02144]
atp6v1aa (135732413): V-type H+-transporting ATPase subunit A [K02145; EC 7.1.2.2]
atp6v1ab (135740118): V-type H+-transporting ATPase subunit A [K02145; EC 7.1.2.2]
atp6v0d1 (135749292): V-type H+-transporting ATPase subunit d [K02146]
atp6v1b2b (135779688): (RefSeq) V-type proton ATPase subunit B, brain isoform [K02147]
135787445: V-type proton ATPase subunit B, brain isoform-like [K02147]
atp6v1c2 (135749066): V-type H+-transporting ATPase subunit C [K02148]
135778301: V-type proton ATPase subunit C 1-B-like [K02148]
atp6v1c1b (135782533): V-type H+-transporting ATPase subunit C [K02148]
atp6v1c1a (135789252): V-type H+-transporting ATPase subunit C [K02148]
atp6v1d (135738463): V-type H+-transporting ATPase subunit D [K02149]
atp6v1e1b (135746974): V-type H+-transporting ATPase subunit E [K02150]
atp6v1e1a (135758826): V-type H+-transporting ATPase subunit E [K02150]
atp6v1f (135749803): V-type H+-transporting ATPase subunit F [K02151]
atp6v1g1 (135774183): V-type H+-transporting ATPase subunit G [K02152]
atp6v0e1 (135719274): V-type H+-transporting ATPase subunit e [K02153]
atp6v0e2 (135740894): V-type H+-transporting ATPase subunit e [K02153]
135776486: V-type H+-transporting ATPase subunit e [K02153]
tcirg1b (135731220): (RefSeq) T cell immune regulator 1, ATPase H+ transporting V0 subunit a3b isoform X1 [K02154]
atp6v0a2b (135732405): (RefSeq) V-type proton ATPase 116 kDa subunit a [K02154]
135740331: V-type proton ATPase 116 kDa subunit a 1 isoform X1 [K02154]
atp6v0a1a (135758591): (RefSeq) V-type proton ATPase 116 kDa subunit a isoform X1 [K02154]
atp6v0a1b (135777742): (RefSeq) V-type proton ATPase 116 kDa subunit a isoform X1 [K02154]
atp6v0a2a (135779626): (RefSeq) V-type proton ATPase 116 kDa subunit a 2 isoform X1 [K02154]
atp6v0cb (135740481): V-type H+-transporting ATPase 16kDa proteolipid subunit [K02155]
atp6v0ca (135770517): V-type H+-transporting ATPase 16kDa proteolipid subunit [K02155]
atp6v0b (135767013): V-type H+-transporting ATPase 21kDa proteolipid subunit [K03661]
atp6ap1a (135772895): V-type H+-transporting ATPase S1 subunit [K03662]
atp6ap1b (135775479): V-type H+-transporting ATPase S1 subunit [K03662]
lamtor3 (135787221): ragulator complex protein LAMTOR3 [K04370]
clta (135735827): (RefSeq) clathrin light chain A isoform X1 [K04644]
cltb (135719642): clathrin light chain B [K04645]
cltcl1 (135730405): (RefSeq) clathrin heavy chain 1 isoform X1 [K04646]
cltca (135740338): (RefSeq) clathrin, heavy chain a (Hc) [K04646]
cltcb (135771242): (RefSeq) clathrin heavy chain 1 isoform X1 [K04646]
135746788: mucolipin 1 [K04992]
mcoln1b (135769053): mucolipin 1 [K04992]
mcoln1a (135785867): mucolipin 1 [K04992]
mcoln2 (135740959): mucolipin 2 [K04993]
clcn7 (135758980): (RefSeq) H(+)/Cl(-) exchange transporter 7 [K05016]
135769649: H(+)/Cl(-) exchange transporter 7-like [K05016]
tlr3 (135735890): toll-like receptor 3 [K05401]
tlr7 (135733625): toll-like receptor 7 [K05404]
abca2 (135732392): ATP-binding cassette, subfamily A (ABC1), member 2 [K05642]
abca5 (135744517): ATP-binding cassette, subfamily A (ABC1), member 5 [K05648]
135732188: ABC-type oligopeptide transporter ABCB9-like [K05656]
pla2g15 (135758899): lysophospholipase III [K06129; EC 3.1.1.5]
cd63 (135775344): (RefSeq) CD63 antigen [K06497]
cd68 (135750763): CD68 antigen [K06501]
lamp1b (135733394): (RefSeq) lysosome-associated membrane glycoprotein 1b [K06528]
lamp1a (135735600): (RefSeq) lysosome-associated membrane glycoprotein 1a [K06528]
cd164 (135738725): CD164 antigen [K06546]
lamp3 (135741198): lysosomal-associated membrane protein 3 [K06562]
igf2r (135738296): (RefSeq) cation-independent mannose-6-phosphate receptor [K06564]
mtor (135753295): serine/threonine-protein kinase mTOR [K07203; EC 2.7.11.1]
135717803: regulatory-associated protein of mTOR isoform X1 [K07204]
rptor (135734397): regulatory associated protein of mTOR [K07204]
rab7a (135719041): (RefSeq) ras-related protein Rab-7a [K07897; EC 3.6.5.2]
rab7b (135729818): (RefSeq) ras-related protein Rab-7b [K07897; EC 3.6.5.2]
135744129: ras-related protein rab7 [K07897; EC 3.6.5.2]
arl8bb (135718750): ADP-ribosylation factor-like protein 8 [K07955]
arl8a (135721042): ADP-ribosylation factor-like protein 8 [K07955]
arl8ba (135770127): ADP-ribosylation factor-like protein 8 [K07955]
135729985: MFS transporter, SP family, solute carrier family 2 (facilitated glucose transporter), member 6 [K08144]
slc2a6 (135730443): MFS transporter, SP family, solute carrier family 2 (facilitated glucose transporter), member 6 [K08144]
gnptab (135749801): UDP-N-acetylglucosamine-lysosomal-enzyme [K08239; EC 2.7.8.17]
mlst8 (135720414): target of rapamycin complex subunit LST8 [K08266]
bloc1s4 (135783663): biogenesis of lysosome-related organelles complex 1 subunit 4 [K08366]
stx17 (135743230): syntaxin 17 [K08491]
snap29 (135730408): synaptosomal-associated protein 29 [K08509]
135718289: vesicle-associated membrane protein 8 [K08512]
vamp8 (135732325): vesicle-associated membrane protein 8 [K08512]
vamp7 (135760838): (RefSeq) vesicle-associated membrane protein 7 [K08515]
135744247: cathepsin X [K08568; EC 3.4.18.1]
ctsz (135770032): cathepsin X [K08568; EC 3.4.18.1]
tfe3b (135718896): transcription factor E3 [K09105]
tfe3a (135752054): transcription factor E3 [K09105]
mitfa (135770116): microphthalmia-associated transcription factor [K09455]
mitfb (135775901): microphthalmia-associated transcription factor [K09455]
gnptg (135740409): N-acetylglucosamine-1-phosphate transferase, gamma subunit [K10087]
m6pr (135751811): (RefSeq) cation-dependent mannose-6-phosphate receptor [K10089]
tlr9 (135729905): toll-like receptor 9 [K10161]
135733628: toll-like receptor 8 [K10170]
tlr8b (135744340): toll-like receptor 8 [K10170]
hgsnat (135735862): heparan-alpha-glucosaminide N-acetyltransferase [K10532; EC 2.3.1.78]
135787022: heparan-alpha-glucosaminide N-acetyltransferase [K10532; EC 2.3.1.78]
telo2 (135740430): telomere length regulation protein [K11137]
ap2a1 (135760272): (RefSeq) AP-2 complex subunit alpha-2 isoform X1 [K11824]
ap2b1 (135774225): AP-2 complex subunit beta-1 [K11825]
ap2m1b (135741683): AP-2 complex subunit mu-1 [K11826]
ap2m1a (135749791): AP-2 complex subunit mu-1 [K11826]
ap2s1 (135771372): AP-2 complex subunit sigma-1 [K11827]
135780077: MFS transporter, ACS family, solute carrier family 17 (sodium-dependent inorganic phosphate cotransporter), member 5 [K12301]
slc17a5 (135786999): MFS transporter, ACS family, solute carrier family 17 (sodium-dependent inorganic phosphate cotransporter), member 5 [K12301]
entpd4 (135729802): ectonucleoside triphosphate diphosphohydrolase 4 [K12305; EC 3.6.1.6]
mfsd8 (135720316): MFS transporter, DHA1 family, ceroid-lipofuscinosis neuronal protein 7 [K12307]
mfsd8l1 (135740860): MFS transporter, DHA1 family, ceroid-lipofuscinosis neuronal protein 7 [K12307]
mfsd8l2 (135747549): MFS transporter, DHA1 family, ceroid-lipofuscinosis neuronal protein 7 [K12307]
glb1 (135785719): (RefSeq) beta-galactosidase [K12309; EC 3.2.1.23]
ctbs (135719330): di-N-acetylchitobiase [K12310; EC 3.2.1.-]
man2b1 (135718796): lysosomal alpha-mannosidase [K12311; EC 3.2.1.24]
gaa (135734036): (RefSeq) lysosomal alpha-glucosidase isoform X1 [K12316; EC 3.2.1.20]
gaa2 (135735733): (RefSeq) lysosomal alpha-glucosidase [K12316; EC 3.2.1.20]
asah1b (135735873): (RefSeq) acid ceramidase [K12348; EC 3.5.1.23]
asah1a (135754816): (RefSeq) N-acylsphingosine amidohydrolase (acid ceramidase) 1a isoform X1 [K12348; EC 3.5.1.23]
smpd1 (135779793): sphingomyelin phosphodiesterase [K12350; EC 3.1.4.12]
cln6a (135749164): ceroid-lipofuscinosis neuronal protein 6 [K12359]
hexb (135748575): hexosaminidase [K12373; EC 3.2.1.52]
hexa (135781590): hexosaminidase [K12373; EC 3.2.1.52]
psap (135732760): (RefSeq) prosaposin [K12382]
135733762: ganglioside GM2 activator-like [K12383]
gm2a (135753652): (RefSeq) ganglioside GM2 activator [K12383]
scarb2b (135721407): lysosome membrane protein 2 [K12384]
scarb2c (135721410): lysosome membrane protein 2 [K12384]
scarb2a (135774363): lysosome membrane protein 2 [K12384]
ctns (135719242): (RefSeq) cystinosin [K12386]
laptm4a (135738324): lysosomal-associated transmembrane protein [K12387]
laptm4b (135782578): lysosomal-associated transmembrane protein [K12387]
sort1a (135718739): sortilin [K12388]
sort1b (135729388): sortilin [K12388]
135749792: sortilin [K12388]
cln3 (135737652): battenin [K12389]
cln5 (135782641): ceroid-lipofuscinosis neuronal protein 5 [K12390]
ap1g2 (135767365): AP-1 complex subunit gamma-1 [K12391]
ap1g1 (135778521): AP-1 complex subunit gamma-1 [K12391]
ap1b1 (135732401): AP-1 complex subunit beta-1 [K12392]
ap1m1 (135744117): AP-1 complex subunit mu [K12393]
ap1m3 (135746262): AP-1 complex subunit mu [K12393]
ap1m2 (135783274): AP-1 complex subunit mu [K12393]
ap1s2 (135719096): AP-1 complex subunit sigma 1/2 [K12394]
ap1s1 (135730850): AP-1 complex subunit sigma 1/2 [K12394]
135750316: AP-1 complex subunit sigma 1/2 [K12394]
ap1s3b (135744277): AP-1 complex subunit sigma-3 [K12395]
ap1s3a (135770719): AP-1 complex subunit sigma-3 [K12395]
ap3d1 (135729381): AP-3 complex subunit delta [K12396]
ap3b1a (135721567): AP-3 complex subunit beta [K12397]
ap3b2 (135781123): AP-3 complex subunit beta [K12397]
ap3s1 (135730209): AP-3 complex subunit sigma [K12399]
ap3s2 (135781783): AP-3 complex subunit sigma [K12399]
ap4e1 (135768262): AP-4 complex subunit epsilon-1 [K12400]
ap4b1 (135775861): AP-4 complex subunit beta-1 [K12401]
ap4m1 (135779874): AP-4 complex subunit mu-1 [K12402]
ap4s1 (135777965): AP-4 complex subunit sigma-1 [K12403]
gga3b (135768893): ADP-ribosylation factor-binding protein GGA [K12404]
ctsa (135769935): (RefSeq) lysosomal protective protein [K13289; EC 3.4.16.5]
135778663: lysosomal protective protein [K13289; EC 3.4.16.5]
npc2.1 (135778124): Niemann-Pick C2 protein [K13443]
tpcn2 (135743756): two pore calcium channel protein 2 [K14077]
slc36a1 (135753608): solute carrier family 36 (proton-coupled amino acid transporter) [K14209]
slc36a4 (135770733): solute carrier family 36 (proton-coupled amino acid transporter) [K14209]
acp5b (135740300): tartrate-resistant acid phosphatase type 5 [K14379; EC 3.1.3.2]
acp5a (135741595): tartrate-resistant acid phosphatase type 5 [K14379; EC 3.1.3.2]
acp2 (135778842): lysosomal acid phosphatase [K14410; EC 3.1.3.2]
slc15a4 (135741389): solute carrier family 15 (peptide/histidine transporter), member 3/4 [K14638]
slc38a9 (135718220): solute carrier family 38 (sodium-coupled neutral amino acid transporter), member 9 [K14995]
slc29a3 (135732743): solute carrier family 29 (equilibrative nucleoside transporter), member 1/2/3 [K15014]
slc29a1b (135740759): solute carrier family 29 (equilibrative nucleoside transporter), member 1/2/3 [K15014]
slc29a2 (135776414): solute carrier family 29 (equilibrative nucleoside transporter), member 1/2/3 [K15014]
135783450: solute carrier family 29 (equilibrative nucleoside transporter), member 1/2/3 [K15014]
slc29a1a (135786670): solute carrier family 29 (equilibrative nucleoside transporter), member 1/2/3 [K15014]
akt1s1 (135759026): proline-rich AKT1 substrate 1 [K16184]
rraga (135770706): Ras-related GTP-binding protein A/B [K16185]
rragd (135727097): Ras-related GTP-binding protein C/D [K16186]
rragcb (135775398): Ras-related GTP-binding protein C/D [K16186]
rragca (135788910): Ras-related GTP-binding protein C/D [K16186]
bloc1s2 (135739053): biogenesis of lysosome-related organelles complex 1 subunit 2 [K16750]
tpcn1 (135732468): two pore calcium channel protein 1 [K16896]
vps26bl (135740957): vacuolar protein sorting-associated protein 26A/B [K18466]
vps26b (135771209): vacuolar protein sorting-associated protein 26A/B [K18466]
vps26a (135787103): vacuolar protein sorting-associated protein 26A/B [K18466]
vps29 (135721737): vacuolar protein sorting-associated protein 29 [K18467]
vps35 (135778780): vacuolar protein sorting-associated protein 35 [K18468]
ap5b1 (135740695): AP-5 complex subunit beta-1 [K19022]
ap5z1 (135737622): AP-5 complex subunit zeta-1 [K19025]
spg11 (135768163): spatacsin [K19026]
zfyve26 (135786866): zinc finger FYVE domain-containing protein 26 [K19027]
135735481: lipopolysaccharide-induced tumor necrosis factor-alpha factor homolog [K19363]
vps13a (135729766): vacuolar protein sorting-associated protein 13A/C [K19525]
vps13c (135749231): vacuolar protein sorting-associated protein 13A/C [K19525]
snapin (135772822): SNARE-associated protein Snapin [K20002]
osbpl1a (135727608): oxysterol-binding protein-related protein 1/2 [K20174]
osbpl2a (135775376): oxysterol-binding protein-related protein 1/2 [K20174]
osbpl2b (135775749): oxysterol-binding protein-related protein 1/2 [K20174]
vps11 (135740779): vacuolar protein sorting-associated protein 11 [K20179]
vps16 (135783115): vacuolar protein sorting-associated protein 16 [K20180]
vps18 (135738800): vacuolar protein sorting-associated protein 18 [K20181]
vps33a (135774167): vacuolar protein sorting-associated protein 33A [K20182]
vps39 (135748966): Vam6/Vps39-like protein vacuolar protein sorting-associated protein 39 [K20183]
vps41 (135785453): vacuolar protein sorting-associated protein 41 [K20184]
bloc1s1 (135724402): biogenesis of lysosome-related organelles complex 1 subunit 1 [K20185]
bloc1s6 (135739874): biogenesis of lysosome-related organelles complex 1 subunit 6 [K20188]
dtnbp1a (135727665): dysbindin [K20189]
dtnbp1b (135783716): dysbindin [K20189]
lamtor1 (135770702): ragulator complex protein LAMTOR1 [K20397]
lamtor2 (135789180): ragulator complex protein LAMTOR2 [K20398]
lamtor4 (135749804): ragulator complex protein LAMTOR4 [K20399]
135718901: DEP domain-containing mTOR-interacting protein [K20402]
deptor (135743510): DEP domain-containing mTOR-interacting protein [K20402]
tti1 (135750345): TELO2-interacting protein 1 [K20403]
osbp (135785716): oxysterol-binding protein 1 [K20456]
osbpl3b (135743572): oxysterol-binding protein-related protein 3/6/7 [K20463]
osbpl7 (135744410): oxysterol-binding protein-related protein 3/6/7 [K20463]
osbpl3a (135778745): oxysterol-binding protein-related protein 3/6/7 [K20463]
osbpl6 (135782713): oxysterol-binding protein-related protein 3/6/7 [K20463]
135785379: oxysterol-binding protein-related protein 3/6/7 [K20463]
osbpl5 (135781623): oxysterol-binding protein-related protein 5 [K20464]
kxd1 (135781442): KxDL motif-containing protein 1 [K20818]
135764932: BLOC-1-related complex subunit 5 [K20819]
borcs5 (135781818): BLOC-1 related complex subunit 5 [K20819]
borcs6 (135729424): BLOC-1 related complex subunit 6 [K20820]
borcs7 (135786983): BLOC-1 related complex subunit 7 [K20821]
borcs8 (135727969): BLOC-1 related complex subunit 8 [K20822]
slc11a2 (135719306): natural resistance-associated macrophage protein 2 [K21398]
fig4a (135738418): phosphatidylinositol 3,5-bisphosphate 5-phosphatase [K22913; EC 3.1.3.-]
plekhm1 (135720537): pleckstrin homology domain-containing family M member 1 [K23282]
135738087: osteopetrosis-associated transmembrane protein 1-like [K23863]
ostm1 (135738718): osteopetrosis-associated transmembrane protein 1 (chloride channel 7 beta subunit) [K23863]
135730211: dmX-like protein 1 [K24155]
dmxl2 (135732927): rabconnectin-3a [K24155]
dmxl1 (135751996): rabconnectin-3a [K24155]
rogdi (135757159): protein rogdi [K24628]
wdr7 (135721426): rabconnectin-3b [K24738]
tmem175 (135748736): TMEM175 potassium channel family protein [K24915]
135727264: nuclear receptor coactivator 7 [K25442]
ncoa7b (135738421): nuclear receptor coactivator 7 [K25442]
135737792: lysosomal enzyme trafficking factor isoform X1 [K26747]
gpr155b (135717919): lysosomal cholesterol signaling protein [K28455]
gpr155a (135782733): lysosomal cholesterol signaling protein [K28455]
